A KEGG organism pathway
Organism: Geodermatophilus obscurus (Prokaryotes > Bacteria > Actinomycetota > Geodermatophilus)
Genes are placed on KEGG's reference pathway by orthology. The organism may not use every step.

## Reaction sequence 1
1) Decaprenol phosphate + UDP-N-acetyl-D-glucosamine => GlcNAc-pyrophosphoryldecaprenol. UDP-N-acetyl-D-glucosamine + Decaprenol phosphate <=> UMP + GlcNAc-pyrophosphoryldecaprenol (R12075, EC 2.7.8.35). Catalysed by UDP-GlcNAc:undecaprenyl-phosphate/decaprenyl-phosphate GlcNAc-1-phosphate transferase: Gobs_4145.
2) GlcNAc-pyrophosphoryldecaprenol + dTDP-L-rhamnose => Rhamnosyl-N-acetyl-glucosaminyl-decaprenyl diphosphate. dTDP-L-rhamnose + GlcNAc-pyrophosphoryldecaprenol <=> dTDP + Rhamnosyl-N-acetyl-glucosaminyl-decaprenyl diphosphate (R12077, EC 2.4.1.289). Catalysed by N-acetylglucosaminyl-diphospho-decaprenol L-rhamnosyltransferase: Gobs_4318.
3) Rhamnosyl-N-acetyl-glucosaminyl-decaprenyl diphosphate + UDP-alpha-D-galactofuranose => Glycolipid 3. UDP-alpha-D-galactofuranose + Rhamnosyl-N-acetyl-glucosaminyl-decaprenyl diphosphate <=> UDP + Glycolipid 3 (R12078, EC 2.4.1.287). Catalysed by rhamnopyranosyl-N-acetylglucosaminyl-diphospho-decaprenol beta-1,3/1,4-galactofuranosyltransferase: Gobs_4321.
4) Glycolipid 3 => Glycolipid 4. UDP-alpha-D-galactofuranose + Glycolipid 3 <=> UDP + Glycolipid 4 (R12079, EC 2.4.1.287). Catalysed by rhamnopyranosyl-N-acetylglucosaminyl-diphospho-decaprenol beta-1,3/1,4-galactofuranosyltransferase: Gobs_4321.
5) Glycolipid 4 => Glycolipid 5. UDP-alpha-D-galactofuranose + Glycolipid 4 <=> UDP + Glycolipid 5 (R12080, EC 2.4.1.288). Catalysed by galactofuranosylgalactofuranosylrhamnosyl-N-acetylglucosaminyl-diphospho-decaprenol beta-1,5/1,6-galactofuranosyltransferase: Gobs_4320, Gobs_4324.

This pathway is Arabinogalactan biosynthesis - Mycobacterium - Geodermatophilus obscurus.
KEGG pathway gob00572
Class: Metabolism > Glycan biosynthesis and metabolism

Just like lipoarabinomannan (map00571), arabinogalactan (AG) is a major heteropolysaccharide found on the mycobacterium cell wall. AG consists of a linear galactan chain of galactofuranosyl (Galf) residues covalently connected to peptidoglycan (PG), with branches of three similar arabinan chains comprising arabinofuranosyl (Araf) residues. The non-reducing ends of arabinans are often covalently attached to the long fatty acids of mycolic acids. Thus, the covalently linked network of PG and mycolylated AG, termed the mycolyl-arabinogalactan-peptidoglycan (mAGP) complex, forms an exceptionally robust cell wall and provides a permeability barrier to antibiotics.

## Modules complete in this genome
* Galactofuranan biosynthesis, decaprenyl phosphate + UDP-GlcNAc (+ dTDP-Rha/UDP-Galf) => GL-5 (M00888)
